Organism: Solemya elarraichensis gill symbiont. Proteins placed by automatic annotation (unreviewed entries).

Member: molybdopterin synthase (EC 2.8.1.12). Genes: BOW52_00460 (A0A1T2LDC3)
  2 [molybdopterin-synthase sulfur-carrier protein]-C-terminal-Gly-aminoethanethioate + cyclic pyranopterin phosphate + H2O = molybdopterin + 2 [molybdopterin-synthase sulfur-carrier protein]-C-terminal Gly-Gly + 2 H(+) [RHEA:26333]
Member: molybdopterin molybdotransferase (EC 2.10.1.1). Genes: BOW52_02380 (A0A1T2LBY2)
  adenylyl-molybdopterin + molybdate = Mo-molybdopterin + AMP + H(+) [RHEA:35047]
Member: cyclic pyranopterin monophosphate synthase (EC 4.6.1.17). Genes: moaC (BOW52_02375, A0A1T2LBW6)
  (8S)-3',8-cyclo-7,8-dihydroguanosine 5'-triphosphate = cyclic pyranopterin phosphate + diphosphate [RHEA:49580]
Other members. Genes: BOW52_00260 (A0A1T2LDD6)

Pathway: molybdopterin biosynthesis (cofactor biosynthesis) in Solemya elarraichensis gill symbiont.
